# Chemical carcinogenesis - reactive oxygen species - Antechinus flavipes (yellow-footed antechinus)
KEGG pathway afz05208
Organism: Antechinus flavipes (yellow-footed antechinus) (Eukaryotes > Animals > Mammals > other Metatheria)
Genes are placed on KEGG's reference pathway by orthology. The organism may not use every step.
Class: Human Diseases > Cancer: overview

[Interactions and regulation (reference wiring, genes placed by orthology)]
Methanearsonous acid inhibits SDHA group (SDHA, SDHB, SDHC, SDHD) and COX3 group (COX3, COX1, COX2, 127551972 [COX5A], 127548819 [COX5B], 127545557 [COX6A], 127556103 [COX6B], 127544329 [COX6C], 127556053 [COX7A], 127561918 [COX7A], 127542331 [COX7B], 127559383 [COX7C], 127541977 [COX8]).
Dimethylarsinous acid inhibits SDHA group.
Cadmium inhibits CYTB group (CYTB, 127550666 [UQCRFS1], 127564602 [QCR2], 127563403 [QCR6], 127544306 [QCR7], 127546320 [QCR8], 127545659 [QCR9], 127545173 [QCR10]).
Cadmium indirectly represses expression of SOD1.
DDT indirectly inhibits SOD1.
Lead inhibits SOD1 and CAT.
Benzo[a]pyrene activates AHR/127561170 [AHR]/127562779 [AHR].
AHR/127561170 [AHR]/127562779 [AHR] induces expression of 127551979 [CYP1A1] and 127547991 [CYP1B1].
2,3,7,8-Tetrachlorodibenzodioxin activates AHR/127561170 [AHR]/127562779 [AHR].
2,2',4,4'-Tetrabromodiphenyl ether indirectly induces expression of the complex of NOX4 + 127547797 [CYBA].
The complex of NOX4 + 127547797 [CYBA] activates Superoxide.
4-(N-Nitrosomethylamino)-1-(3-pyridyl)-1-butanone indirectly induces expression of the complex of 127547797 [CYBA] + NCF1 + NCF2.
The complex of 127547797 [CYBA] + NCF1 + NCF2 activates Superoxide.
EGF activates EGFR.
EGFR activates GRB2 and PIK3R2 group (PIK3R2, PIK3R1, PIK3R3, PIK3CA, PIK3CB, PIK3CD).
GRB2 activates SOS1/SOS2.
SOS1/SOS2 activates HRAS group (HRAS, KRAS, NRAS, 127537819 [KRAS], 127537860 [KRAS], 127538037 [KRAS], 127538119 [KRAS], 127538128 [KRAS], 127538787 [KRAS], 127538953 [KRAS], 127539191 [KRAS], 127539349 [KRAS], 127539435 [KRAS], 127539441 [KRAS], 127541495 [KRAS], 127564364 [KRAS], 127564665 [KRAS], 127564858 [KRAS], 127564890 [KRAS], 127564892 [KRAS], 127538788 [NRAS], 127538790 [NRAS], 127538791 [NRAS], 127538792 [NRAS], 127538794 [NRAS], 127541494 [NRAS]).
HRAS group activates BRAF/RAF1/ARAF and MAPK11 group (MAPK11, MAPK12, MAPK13, MAPK14).
BRAF/RAF1/ARAF activates MAP2K1/MAP2K2 by phosphorylation.
MAP2K1/MAP2K2 activates MAPK1/MAPK3 by phosphorylation.
MAPK1/MAPK3 activates JUN/FOS.
MAPK11 group activates JUN/FOS.
PIK3R2 group activates RAC1.
PIK3R2 group activates Phosphatidylinositol-3,4,5-trisphosphate.
RAC1 activates the complex of 127547797 [CYBA] + NCF1 + NCF2.
Phosphatidylinositol-3,4,5-trisphosphate inhibits PTEN by dephosphorylation.
Phosphatidylinositol-3,4,5-trisphosphate activates AKT1/AKT2/AKT3 and PDPK1/127563028 [PDPK1].
AKT1/AKT2/AKT3 inhibits FOXO3 and BAD by phosphorylation.
PDPK1/127563028 [PDPK1] activates AKT1/AKT2/AKT3 by phosphorylation.
Benzo[a]pyrene indirectly induces expression of the complex of 127547797 [CYBA] + NCF1 + NCF2.
Reactive oxygen species inhibits PTEN, PTPN1, PTPRJ group (PTPRJ, ACP1, PTPN11, 127556035 [PTPN11]) and KEAP1.
Reactive oxygen species activates MAP3K5, IKBKB/IKBKG, PLD1/PLD2, MAP3K14 and HIF1A.
MAP3K5 activates MAP2K4/MAP2K7 and MAPK11 group.
MAP2K4/MAP2K7 activates MAPK10/MAPK9/MAPK8 by phosphorylation.
MAPK10/MAPK9/MAPK8 activates JUN/FOS.
PTPN1 inhibits MET by dephosphorylation.
MET activates PIK3R2 group and GRB2.
PTPRJ group inhibits SRC and PTK2.
SRC activates ABL1/ABL2.
SRC activates PRKCD by phosphorylation.
PRKCD activates PRKD3/PRKD1/PRKD2 by phosphorylation.
PRKD3/PRKD1/PRKD2 activates IKBKB/IKBKG.
IKBKB/IKBKG phosphorylates NFKBIA.
ABL1/ABL2 activates PRKD3/PRKD1/PRKD2 by phosphorylation.
MAP3K14 activates RELA/NFKB1.
PLD1/PLD2 activates PRKD3/PRKD1/PRKD2.
KEAP1 inhibits NFE2L2.
NFE2L2 induces expression of NQO1, HMOX1 and AKR1A1/127564339 [AKR1C1].
The complex of HIF1A + ARNT induces expression of VEGFA.

[Genes]
AKR1A1 (127563408): alcohol dehydrogenase (NADP+) [K00002; EC 1.1.1.2]
127553846: carbonyl reductase [NADPH] 1-like [K00079; EC 1.1.1.184, 1.1.1.189, 1.1.1.197]
127564339: aldo-keto reductase family 1 member C1-like [K00212; EC 1.1.1.149, 1.1.1.357, 1.3.1.20]
SDHA (127543575): succinate dehydrogenase (ubiquinone) flavoprotein subunit [K00234; EC 1.3.5.1]
SDHB (127555810): succinate dehydrogenase (ubiquinone) iron-sulfur subunit [K00235; EC 1.3.5.1]
SDHC (127562493): succinate dehydrogenase (ubiquinone) cytochrome b560 subunit [K00236]
SDHD (127554993): succinate dehydrogenase (ubiquinone) membrane anchor subunit [K00237]
NQO1 (127547733): NAD(P)H dehydrogenase (quinone) [K00355; EC 1.6.5.2]
127550666: ubiquinol-cytochrome c reductase iron-sulfur subunit [K00411; EC 7.1.1.8]
CYTB (65342088): ubiquinol-cytochrome c reductase cytochrome b subunit [K00412]
127564602: ubiquinol-cytochrome c reductase core subunit 2 [K00415]
127563403: ubiquinol-cytochrome c reductase subunit 6 [K00416]
127544306: ubiquinol-cytochrome c reductase subunit 7 [K00417]
127546320: ubiquinol-cytochrome c reductase subunit 8 [K00418]
127545659: ubiquinol-cytochrome c reductase subunit 9 [K00419]
127545173: ubiquinol-cytochrome c reductase subunit 10 [K00420]
HMOX1 (127538092): heme oxygenase 1 [K00510; EC 1.14.14.18]
MGST1 (127538443): microsomal glutathione S-transferase 1 [K00799; EC 2.5.1.18]
GSTT2B (127539983): glutathione S-transferase theta-2B [K00799; EC 2.5.1.18]
MGST2 (127540523): microsomal glutathione S-transferase 2 [K00799; EC 2.5.1.18]
127543324: glutathione S-transferase theta-2-like [K00799; EC 2.5.1.18]
127551551: glutathione S-transferase omega-1-like [K00799; EC 2.5.1.18]
127551555: glutathione S-transferase omega-1-like [K00799; EC 2.5.1.18]
127559374: glutathione S-transferase Mu 3-like [K00799; EC 2.5.1.18]
127559375: glutathione S-transferase Mu 4-like [K00799; EC 2.5.1.18]
127559376: glutathione S-transferase Mu 4-like isoform X1 [K00799; EC 2.5.1.18]
127561852: glutathione S-transferase-like [K00799; EC 2.5.1.18]
127561853: glutathione S-transferase-like [K00799; EC 2.5.1.18]
127561854: glutathione S-transferase A4-like isoform X1 [K00799; EC 2.5.1.18]
127561855: glutathione S-transferase [K00799; EC 2.5.1.18]
MGST3 (127562969): microsomal glutathione S-transferase 3 [K00799; EC 2.5.1.18]
PIK3CA (127552891): phosphatidylinositol 4,5-bisphosphate 3-kinase catalytic subunit alpha isoform isoform X1 [K00922; EC 2.7.1.153]
PIK3CB (127554245): phosphatidylinositol 4,5-bisphosphate 3-kinase catalytic subunit beta isoform [K00922; EC 2.7.1.153]
PIK3CD (127555896): phosphatidylinositol 4,5-bisphosphate 3-kinase catalytic subunit delta isoform [K00922; EC 2.7.1.153]
PTEN (127552159): phosphatidylinositol-3,4,5-trisphosphate 3-phosphatase and dual-specificity protein phosphatase PTEN [K01110; EC 3.1.3.16, 3.1.3.48, 3.1.3.67]
PLD1 (127552875): phospholipase D1 [K01115; EC 3.1.4.4]
PLD2 (127560933): phospholipase D2 [K01115; EC 3.1.4.4]
EPHX1 (127559537): epoxide hydrolase 1 isoform X1 [K01253; EC 3.3.2.9]
ATP8 (65342082): F-type H+-transporting ATPase subunit 8 [K02125]
ATP6 (65342057): F-type H+-transporting ATPase subunit a [K02126]
ATP5PB (127559332): F-type H+-transporting ATPase subunit b [K02127]
ATP5MC3 (127554548): ATP synthase F(0) complex subunit C3, mitochondrial [K02128]
ATP5MC2 (127564220): ATP synthase F(0) complex subunit C2, mitochondrial isoform X1 [K02128]
ATP5PF (127553812): F-type H+-transporting ATPase subunit 6 [K02131]
ATP5F1B (127564577): F-type H+-transporting ATPase subunit beta [K02133; EC 7.1.2.2]
ATP5F1D (127545105): F-type H+-transporting ATPase subunit delta [K02134]
ATP5F1E (127548972): F-type H+-transporting ATPase subunit epsilon [K02135]
ATP5F1C (127539138): F-type H+-transporting ATPase subunit gamma [K02136]
ATP5PO (127553862): F-type H+-transporting ATPase subunit O [K02137]
ATP5PD (127560488): F-type H+-transporting ATPase subunit d [K02138]
BAD (127540994): bcl2-associated agonist of cell death [K02158]
COX1 (65342079): cytochrome c oxidase subunit 1 [K02256; EC 7.1.1.9]
COX2 (65342081): cytochrome c oxidase subunit 2 [K02261]
COX3 (65342058): cytochrome c oxidase subunit 3 [K02262]
127551972: cytochrome c oxidase subunit 5a [K02264]
127548819: cytochrome c oxidase subunit 5b [K02265]
127545557: cytochrome c oxidase subunit 6A1, mitochondrial [K02266]
127556103: cytochrome c oxidase subunit 6b [K02267]
127544329: cytochrome c oxidase subunit 6c [K02268]
127556053: cytochrome c oxidase subunit 7A1, mitochondrial-like [K02270]
127561918: cytochrome c oxidase subunit 7A2, mitochondrial [K02270]
127542331: cytochrome c oxidase subunit 7b [K02271]
127559383: cytochrome c oxidase subunit 7c [K02272]
127541977: cytochrome c oxidase subunit 8 [K02273]
NFKB1 (127541094): nuclear factor NF-kappa-B p105 subunit isoform X1 [K02580]
PIK3R2 (127545225): phosphatidylinositol 3-kinase regulatory subunit beta [K02649]
PIK3R1 (127558297): phosphatidylinositol 3-kinase regulatory subunit alpha isoform X1 [K02649]
PIK3R3 (127563398): phosphatidylinositol 3-kinase regulatory subunit gamma isoform X1 [K02649]
HRAS (127540068): GTPase HRas [K02833]
SOS1 (127547998): son of sevenless [K03099]
SOS2 (127549759): son of sevenless [K03099]
CAT (127539793): catalase [K03781; EC 1.11.1.6]
ND1 (65342071): NADH-ubiquinone oxidoreductase chain 1 [K03878; EC 7.1.1.2]
ND2 (65342074): NADH-ubiquinone oxidoreductase chain 2 [K03879; EC 7.1.1.2]
ND3 (65342083): NADH-ubiquinone oxidoreductase chain 3 [K03880; EC 7.1.1.2]
ND4 (65342061): NADH-ubiquinone oxidoreductase chain 4 [K03881; EC 7.1.1.2]
ND4L (65342084): NADH-ubiquinone oxidoreductase chain 4L [K03882; EC 7.1.1.2]
ND5 (65342087): NADH-ubiquinone oxidoreductase chain 5 [K03883; EC 7.1.1.2]
ND6 (65342063): NADH-ubiquinone oxidoreductase chain 6 [K03884; EC 7.1.1.2]
NDUFS1 (127553190): NADH dehydrogenase (ubiquinone) Fe-S protein 1 [K03934; EC 7.1.1.2]
NDUFS2 (127562486): NADH dehydrogenase (ubiquinone) Fe-S protein 2 [K03935; EC 7.1.1.2]
NDUFS3 (127540474): NADH dehydrogenase (ubiquinone) Fe-S protein 3 [K03936; EC 7.1.1.2]
NDUFS4 (127557292): NADH dehydrogenase (ubiquinone) Fe-S protein 4 [K03937]
NDUFS5 (127555456): NADH dehydrogenase (ubiquinone) Fe-S protein 5 [K03938]
NDUFS6 (127543595): NADH dehydrogenase (ubiquinone) Fe-S protein 6 [K03939]
NDUFS7 (127545117): NADH dehydrogenase (ubiquinone) Fe-S protein 7 [K03940; EC 7.1.1.2]
NDUFS8 (127542056): NADH dehydrogenase (ubiquinone) Fe-S protein 8 [K03941; EC 7.1.1.2]
NDUFV1 (127539745): NADH dehydrogenase (ubiquinone) flavoprotein 1 [K03942; EC 7.1.1.2]
NDUFV2 (127544020): NADH dehydrogenase (ubiquinone) flavoprotein 2 [K03943; EC 7.1.1.2]
NDUFV3 (127553793): NADH dehydrogenase (ubiquinone) flavoprotein 3 [K03944]
NDUFA2 (127550006): NADH dehydrogenase (ubiquinone) 1 alpha subcomplex subunit 2 [K03946]
NDUFA3 (127556511): NADH dehydrogenase (ubiquinone) 1 alpha subcomplex subunit 3 [K03947]
NDUFA5 (127564243): NADH dehydrogenase (ubiquinone) 1 alpha subcomplex subunit 5 [K03949]
NDUFA6 (127538482): NADH dehydrogenase (ubiquinone) 1 alpha subcomplex subunit 6 [K03950]
NDUFA7 (127545297): NADH dehydrogenase (ubiquinone) 1 alpha subcomplex subunit 7 [K03951]
NDUFA8 (127550545): NADH dehydrogenase (ubiquinone) 1 alpha subcomplex subunit 8 [K03952]
NDUFA9 (127539054): NADH dehydrogenase (ubiquinone) 1 alpha subcomplex subunit 9 [K03953]
NDUFA10 (127562579): NADH dehydrogenase (ubiquinone) 1 alpha subcomplex subunit 10 [K03954]
NDUFAB1 (127542072): NADH dehydrogenase (ubiquinone) 1 alpha/beta subcomplex 1, acyl-carrier protein [K03955]
NDUFA11 (127544893): NADH dehydrogenase (ubiquinone) 1 alpha subcomplex subunit 11 [K03956]
NDUFB1 (127549377): NADH dehydrogenase (ubiquinone) 1 beta subcomplex subunit 1 [K03957]
NDUFB2 (127539364): NADH dehydrogenase (ubiquinone) 1 beta subcomplex subunit 2 [K03958]
NDUFB3 (127553233): NADH dehydrogenase (ubiquinone) 1 beta subcomplex subunit 3 [K03959]
NDUFB4 (127554119): NADH dehydrogenase (ubiquinone) 1 beta subcomplex subunit 4 [K03960]
NDUFB5 (127552899): NADH dehydrogenase (ubiquinone) 1 beta subcomplex subunit 5 [K03961]
NDUFB6 (127545993): NADH dehydrogenase (ubiquinone) 1 beta subcomplex subunit 6 [K03962]
NDUFB7 (127544854): NADH dehydrogenase (ubiquinone) 1 beta subcomplex subunit 7 [K03963]
NDUFB8 (127551475): NADH dehydrogenase (ubiquinone) 1 beta subcomplex subunit 8 [K03964]
NDUFB9 (127544438): NADH dehydrogenase (ubiquinone) 1 beta subcomplex subunit 9 [K03965]
NDUFB10 (127543410): NADH dehydrogenase (ubiquinone) 1 beta subcomplex subunit 10 [K03966]
NDUFC1 (127539960): NADH dehydrogenase (ubiquinone) 1 subunit C1 [K03967]
NDUFC2 (127555123): NADH dehydrogenase (ubiquinone) 1 subunit C2 [K03968]
EGF (127540419): pro-epidermal growth factor isoform X1 [K04357]
EGFR (127553324): epidermal growth factor receptor [K04361; EC 2.7.10.1]
GRB2 (127560474): growth factor receptor-bound protein 2 [K04364]
BRAF (127539354): serine/threonine-protein kinase B-raf isoform X1 [K04365; EC 2.7.11.1]
RAF1 (127552087): RAF proto-oncogene serine/threonine-protein kinase isoform X1 [K04366; EC 2.7.11.1]
MAP2K1 (127551242): dual specificity mitogen-activated protein kinase kinase 1 [K04368; EC 2.7.12.2]
MAP2K2 (127544950): dual specificity mitogen-activated protein kinase kinase 2 [K04369; EC 2.7.12.2]
MAPK1 (127545795): mitogen-activated protein kinase 1 isoform X1 [K04371; EC 2.7.11.24]
MAPK3 (127556083): mitogen-activated protein kinase 3 [K04371; EC 2.7.11.24]
FOS (127549484): protein c-Fos [K04379]
RAC1 (127564510): ras-related C3 botulinum toxin substrate 1 [K04392]
MAP3K5 (127562250): mitogen-activated protein kinase kinase kinase 5 [K04426; EC 2.7.11.25]
MAP2K4 (127560734): dual specificity mitogen-activated protein kinase kinase 4 isoform X1 [K04430; EC 2.7.12.2]
MAP2K7 (127545314): dual specificity mitogen-activated protein kinase kinase 7 isoform X1 [K04431; EC 2.7.12.2]
MAPK10 (127542137): mitogen-activated protein kinase 10 isoform X1 [K04440; EC 2.7.11.24]
MAPK9 (127550306): mitogen-activated protein kinase 9 isoform X1 [K04440; EC 2.7.11.24]
MAPK8 (127551815): mitogen-activated protein kinase 8 isoform X1 [K04440; EC 2.7.11.24]
MAPK11 (127538834): mitogen-activated protein kinase 11 [K04441; EC 2.7.11.24]
MAPK12 (127538838): mitogen-activated protein kinase 12 [K04441; EC 2.7.11.24]
MAPK13 (127561225): mitogen-activated protein kinase 13 [K04441; EC 2.7.11.24]
MAPK14 (127561226): mitogen-activated protein kinase 14 isoform X1 [K04441; EC 2.7.11.24]
JUN (127563247): transcription factor Jun [K04448]
AKT1 (127549861): RAC-alpha serine/threonine-protein kinase [K04456; EC 2.7.11.1]
AKT2 (127556193): RAC-beta serine/threonine-protein kinase [K04456; EC 2.7.11.1]
AKT3 (127559596): RAC-gamma serine/threonine-protein kinase isoform X1 [K04456; EC 2.7.11.1]
MAP3K14 (127560369): mitogen-activated protein kinase kinase kinase 14 [K04466; EC 2.7.11.25]
SOD2 (127562376): superoxide dismutase [Mn], mitochondrial isoform X1 [K04564; EC 1.15.1.1]
SOD1 (127553844): superoxide dismutase [Cu-Zn] [K04565; EC 1.15.1.1]
NFKBIA (127549751): NF-kappa-B inhibitor alpha [K04734]
RELA (127540746): transcription factor p65 isoform X1 [K04735]
MET (127538921): hepatocyte growth factor receptor [K05099; EC 2.7.10.1]
VEGFA (127561450): vascular endothelial growth factor A [K05448]
NFE2L2 (127554530): nuclear factor erythroid 2-related factor 2 isoform X1 [K05638]
PTPN1 (127548913): tyrosine-protein phosphatase non-receptor type 1 [K05696; EC 3.1.3.48]
PTPRJ (127541368): receptor-type tyrosine-protein phosphatase eta [K05698; EC 3.1.3.48]
SRC (127550415): proto-oncogene tyrosine-protein kinase Src isoform X1 [K05704; EC 2.7.10.2]
PTK2 (127544493): focal adhesion kinase 1 isoform X1 [K05725; EC 2.7.10.2]
127541140: LOW QUALITY PROTEIN: voltage-dependent anion-selective channel protein 1-like [K05862]
VDAC1 (127549828): voltage-dependent anion-selective channel protein 1 [K05862]
127538715: ADP/ATP translocase 3-like [K05863]
SLC25A31 (127539964): ADP/ATP translocase 4 [K05863]
SLC25A4 (127540685): ADP/ATP translocase 1 [K05863]
127549804: ADP/ATP translocase 3 [K05863]
SLC25A6 (127553688): ADP/ATP translocase 3 [K05863]
PRKCD (127553769): protein kinase C delta type [K06068; EC 2.7.11.13]
PRKD3 (127547985): serine/threonine-protein kinase D3 [K06070; EC 2.7.11.13]
PRKD1 (127549364): serine/threonine-protein kinase D1 isoform X1 [K06070; EC 2.7.11.13]
PRKD2 (127556262): serine/threonine-protein kinase D2 [K06070; EC 2.7.11.13]
PDPK1 (127542756): 3-phosphoinositide-dependent protein kinase 1 isoform X1 [K06276; EC 2.7.11.1]
127563028: LOW QUALITY PROTEIN: 3-phosphoinositide-dependent protein kinase 1-like [K06276; EC 2.7.11.1]
ABL1 (127550913): tyrosine-protein kinase ABL1 isoform X1 [K06619; EC 2.7.10.2]
IKBKB (127548272): inhibitor of nuclear factor kappa-B kinase subunit beta [K07209; EC 2.7.11.10]
IKBKG (127542289): NF-kappa-B essential modulator isoform X1 [K07210]
PTPN11 (127545492): tyrosine-protein phosphatase non-receptor type 11 [K07293; EC 3.1.3.48]
127556035: tyrosine-protein phosphatase non-receptor type 11 [K07293; EC 3.1.3.48]
127551979: cytochrome P450 1A1 [K07408; EC 1.14.14.1]
127551978: cytochrome P450 1A2-like [K07409; EC 1.14.14.1]
127547991: cytochrome P450 1B1 isoform X1 [K07410; EC 1.14.14.1]
127546978: cytochrome P450 2E1-like [K07415; EC 1.14.14.-]
127546992: cytochrome P450 2C42-like [K07415; EC 1.14.14.-]
127556213: cytochrome P450 2F5-like [K07416; EC 1.14.14.1]
127537819: GTPase NRas-like [K07827]
127537860: GTPase NRas-like [K07827]
127538037: ras-like protein [K07827]
127538119: ras-like protein [K07827]
127538128: LOW QUALITY PROTEIN: ras-like protein [K07827]
127538787: ras-like protein [K07827]
127538953: ras-like protein [K07827]
127539191: ras-like protein [K07827]
127539349: GTPase NRas-like [K07827]
127539435: ras-like protein [K07827]
127539441: ras protein let-60-like [K07827]
127541495: ras-like protein [K07827]
127564364: ras-like protein [K07827]
127564665: ras-like protein [K07827]
KRAS (127564806): GTPase KRas isoform X1 [K07827]
127564858: GTPase KRas-like [K07827]
127564890: ras-like protein [K07827]
127564892: GTPase NRas-like [K07827]
127538788: GTPase NRas-like [K07828]
127538790: GTPase NRas-like [K07828]
127538791: GTPase NRas-like [K07828]
127538792: GTPase NRas-like [K07828]
127538794: GTPase NRas-like [K07828]
127541494: ras-like protein [K07828]
NRAS (127559280): GTPase NRas [K07828]
127547797: cytochrome b-245 light chain [K08009]
NCF2 (127562813): neutrophil cytosol factor 2 [K08010]
NCF1 (127558721): neutrophil cytosol factor 1 [K08011]
HIF1A (127549601): hypoxia-inducible factor 1-alpha [K08268]
EPHX2 (127548796): bifunctional epoxide hydrolase 2 [K08726; EC 3.3.2.10, 3.1.3.76]
127548797: bifunctional epoxide hydrolase 2-like [K08726; EC 3.3.2.10, 3.1.3.76]
ARAF (127543183): serine/threonine-protein kinase A-Raf isoform X1 [K08845; EC 2.7.11.1]
ABL2 (127562853): LOW QUALITY PROTEIN: tyrosine-protein kinase ABL2 [K08887; EC 2.7.10.2]
AHR (127539074): aryl hydrocarbon receptor [K09093]
127561170: aryl hydrocarbon receptor-like [K09093]
127562779: aryl hydrocarbon receptor-like [K09093]
ARNT (127559101): aryl hydrocarbon receptor nuclear translocator isoform X1 [K09097]
FOXO3 (127562063): forkhead box protein O3 [K09408]
PPIF (127551872): peptidyl-prolyl isomerase F (cyclophilin D) [K09565; EC 5.2.1.8]
KEAP1 (127544731): kelch-like protein 19 [K10456]
NDUFB11 (127554214): NADH dehydrogenase (ubiquinone) 1 beta subcomplex subunit 11 [K11351]
NDUFA12 (127564342): NADH dehydrogenase (ubiquinone) 1 alpha subcomplex subunit 12 [K11352]
NDUFA13 (127545002): NADH dehydrogenase (ubiquinone) 1 alpha subcomplex subunit 13 [K11353]
LPO (127559990): lactoperoxidase [K12550; EC 1.11.1.7]
ACP1 (127548571): low molecular weight phosphotyrosine protein phosphatase [K14394; EC 3.1.3.2, 3.1.3.48]
SLC26A1 (127541168): solute carrier family 26 (sulfate anion transporter), member 1 [K14700]
SLC26A2 (127550078): solute carrier family 26 (sulfate anion transporter), member 2 [K14701]
SLC26A9 (127562640): solute carrier family 26 (sulfate anion transporter), member 9 [K14706]
VDAC2 (127551885): voltage-dependent anion-selective channel protein 2 [K15040]
VDAC3 (127548278): voltage-dependent anion-selective channel protein 3 [K15041]
NOX4 (127555167): NADPH oxidase 4 isoform X1 [K21423; EC 1.6.3.-]
EPHX3 (127545027): epoxide hydrolase 3 [K22368; EC 3.3.2.10]
EPHX4 (127563487): epoxide hydrolase 4 [K22369; EC 3.3.-.-]
